A KEGG organism pathway
Organism: Anopheles funestus (African malaria mosquito) (Eukaryotes > Animals > Insects > Diptera)
Projected from a reference pathway through KEGG orthologs, so not all of it need apply to this organism.

[Reactions]
L-Cysteine => 3-Sulfino-L-alanine. L-Cysteine + Oxygen <=> 3-Sulfino-L-alanine (R00893, EC 1.13.11.20). Catalysed by cysteine dioxygenase: 125771901.
L-Cysteate => Taurine. L-Cysteate <=> Taurine + CO2 (R01682, EC 4.1.1.15, 4.1.1.29). Catalysed by glutamate decarboxylase: Gad1 (125771468); sulfinoalanine decarboxylase / aspartate 1-decarboxylase: black (125761758), 125765035.
Taurine => 5-L-Glutamyl-taurine. (5-L-Glutamyl)-peptide + Taurine <=> Peptide + 5-L-Glutamyl-taurine (R01687, EC 2.3.2.2). Catalysed by gamma-glutamyltranspeptidase / glutathione hydrolase / leukotriene-C4 hydrolase: 125761234, 125761778, 125774917.
3-Sulfino-L-alanine => Hypotaurine. 3-Sulfino-L-alanine <=> Hypotaurine + CO2 (R02466, EC 4.1.1.15, 4.1.1.29). Catalysed by glutamate decarboxylase: Gad1; sulfinoalanine decarboxylase / aspartate 1-decarboxylase: black, 125765035.
Cysteamine => Hypotaurine. Cysteamine + Oxygen <=> Hypotaurine (R02467, EC 1.13.11.19). Catalysed by cysteamine dioxygenase: 125771188.

This pathway is Taurine and hypotaurine metabolism - Anopheles funestus (African malaria mosquito).
KEGG pathway afun00430
Class: Metabolism > Metabolism of other amino acids
